Organism: Zingiber officinale. Proteins placed by automatic annotation (unreviewed entries).

Sub-pathway: 5-amino-6-(D-ribitylamino)uracil from GTP
Step 1 of 4: GTP cyclohydrolase II (EC 3.5.4.25). Genes: ZIOFF_029421 (A0A8J5GTQ6), ZIOFF_025453 (A0A8J5LJT6)
  GTP + 4 H2O = 2,5-diamino-6-hydroxy-4-(5-phosphoribosylamino)-pyrimidine + formate + 2 phosphate + 3 H(+) [RHEA:23704]

Sub-pathway: riboflavin from 2-hydroxy-3-oxobutyl phosphate and 5-amino-6-(D-ribitylamino)uracil
Step 1 of 2: 6,7-dimethyl-8-ribityllumazine synthase (EC 2.5.1.78). Genes: ZIOFF_014012 (A0A8J5HB06), ZIOFF_010095 (A0A8J5LZ51)
  (2S)-2-hydroxy-3-oxobutyl phosphate + 5-amino-6-(D-ribitylamino)uracil = 6,7-dimethyl-8-(1-D-ribityl)lumazine + phosphate + 2 H2O + H(+) [RHEA:26152]

Not placed at a step:
Other members. Genes: ZIOFF_033583 (A0A8J5GIH2), ZIOFF_037110 (A0A8J5GP58), ZIOFF_000698 (A0A8J5I8L6), ZIOFF_005209 (A0A8J5M468)

Pathway: riboflavin biosynthesis (cofactor biosynthesis) in Zingiber officinale.
